Organism: Roseibium aggregatum. Proteins placed by automatic annotation (unreviewed entries).

Sub-pathway: XMP from xanthine
Step 1 of 1: xanthine phosphoribosyltransferase (EC 2.4.2.22); hypoxanthine phosphoribosyltransferase (EC 2.4.2.8). Genes: gpt (LAL4801_01224, A0A0M6Y0G7)
  XMP + diphosphate = xanthine + 5-phospho-alpha-D-ribose 1-diphosphate [RHEA:10800]
  GMP + diphosphate = guanine + 5-phospho-alpha-D-ribose 1-diphosphate [RHEA:25424]
  IMP + diphosphate = hypoxanthine + 5-phospho-alpha-D-ribose 1-diphosphate [RHEA:17973]

Pathway: XMP biosynthesis via salvage pathway (purine metabolism) in Roseibium aggregatum.
